# Lipid metabolism > fatty acid biosynthesis > plastidial fatty acid synthase (ptFAS) system > termination of fatty acid chains > oleoyl-ACP thioesterase (FATA)

Organism: Oryza sativa ssp. japonica
Source: MapMan bin assignment (PLAZA 5.0)

Genes assigned to this bin (1):
- LOC4347505 (oleoyl-acyl carrier protein thioesterase 1, chloroplastic)

Identifier: 5.1.4.7.1
Parent bin: Lipid metabolism > fatty acid biosynthesis > plastidial fatty acid synthase (ptFAS) system > termination of fatty acid chains
